Organism: Chenopodium quinoa
Source: MapMan bin assignment (MapMan store resource 546)

Protein (2):
aur62014778-ra, aur62016965-ra

TON1-TRM-PP2A (TTP) band formation complex (21):
aur62000018-ra aur62001116-ra aur62002900-ra aur62008553-ra aur62018198-ra aur62019189-ra aur62021539-ra aur62025854-ra aur62026540-ra aur62029855-ra aur62035258-ra aur62035988-ra aur62036011-ra aur62038685-ra aur62039444-ra aur62039644-ra aur62041198-ra aur62041612-ra aur62043748-ra aur62043784-ra aur62044459-ra

Mitosis plane protein (2):
aur62005144-ra, aur62000830-ra

Regulatory protein (CLASP) of orientation (2):
aur62008857-ra aur62025387-ra

Orientation-stabilizing factor (2):
aur62014366-ra, aur62019108-ra

Motor protein (4):
aur62012585-ra, aur62014616-ra, aur62015634-ra, aur62029238-ra

MapMan bin: Cell division > cytokinesis > preprophase microtubule organization
Identifier: 13.4.1
Parent bin: Cell division > cytokinesis
Child terms with annotated genes: Cell division > cytokinesis > preprophase microtubule organization > microtubule-associated protein (MOR1) (2); Cell division > cytokinesis > preprophase microtubule organization > TON1-TRM-PP2A (TTP) preprophase band formation complex (21); Cell division > cytokinesis > preprophase microtubule organization > mitosis division plane protein (TAN1) (2); Cell division > cytokinesis > preprophase microtubule organization > regulatory protein (CLASP) of microtubule orientation (2); Cell division > cytokinesis > preprophase microtubule organization > microtubule orientation-stabilizing factor (2); Cell division > cytokinesis > preprophase microtubule organization > microtubule-based motor protein (Kinesin-14) (4)
